A KEGG organism pathway
Organism: Microbacterium sp. No. 7 (Prokaryotes > Bacteria > Actinomycetota > Microbacterium)
Projected from a reference pathway through KEGG orthologs, so not all of it need apply to this organism.

Reaction sequence 1:
Step 1: D-Galactose <=> alpha-D-Galactose (R10619, EC 5.1.3.3). Catalysed by aldose 1-epimerase: AOA12_16070, AOA12_20480.
Step 2: alpha-D-Galactose => alpha-D-Galactose 1-phosphate. ATP + alpha-D-Galactose <=> ADP + alpha-D-Galactose 1-phosphate (R01092, EC 2.7.1.6). Catalysed by galactokinase: AOA12_14645.
Step 3: alpha-D-Galactose 1-phosphate + UDP-glucose <=> UDP-alpha-D-galactose + D-Glucose 1-phosphate. UDP-glucose + alpha-D-Galactose 1-phosphate <=> D-Glucose 1-phosphate + UDP-alpha-D-galactose (R00955, EC 2.7.7.12). Catalysed by UDPglucose--hexose-1-phosphate uridylyltransferase: AOA12_14650.
Step 4: UDP-alpha-D-galactose <=> UDP-glucose. UDP-glucose <=> UDP-alpha-D-galactose (R00291, EC 5.1.3.2). Catalysed by UDP-glucose 4-epimerase: AOA12_02965, AOA12_05000.

Further reactions:
UDP-alpha-D-galactose <=> UDP-alpha-D-galactofuranose (R00505, EC 5.4.99.9). Catalysed by UDP-galactopyranose mutase: AOA12_05545.
D-Tagatose 6-phosphate <=> D-Tagatose 1,6-bisphosphate. D-Tagatose 6-phosphate + ATP <=> D-Tagatose 1,6-bisphosphate + ADP (R03236, EC 2.7.1.11). Catalysed by 6-phosphofructokinase 2: AOA12_14860; ATP-dependent phosphofructokinase / diphosphate-dependent phosphofructokinase: AOA12_14805.
D-Tagatose 6-phosphate <=> D-Tagatose 1,6-bisphosphate. CTP + D-Tagatose 6-phosphate <=> CDP + D-Tagatose 1,6-bisphosphate (R03237, EC 2.7.1.11). Catalysed by 6-phosphofructokinase 2: AOA12_14860.
D-Tagatose 6-phosphate <=> D-Tagatose 1,6-bisphosphate. UTP + D-Tagatose 6-phosphate <=> UDP + D-Tagatose 1,6-bisphosphate (R03238, EC 2.7.1.11). Catalysed by 6-phosphofructokinase 2: AOA12_14860.
D-Tagatose 6-phosphate <=> D-Tagatose 1,6-bisphosphate. ITP + D-Tagatose 6-phosphate <=> IDP + D-Tagatose 1,6-bisphosphate (R03239, EC 2.7.1.11). Catalysed by 6-phosphofructokinase 2: AOA12_14860.
D-Galactose <=> D-Tagatose (R13545, EC 5.3.1.4). Catalysed by L-arabinose isomerase: AOA12_16075.
alpha-D-Glucose <=> alpha-D-Glucose 6-phosphate. ATP + alpha-D-Glucose <=> ADP + alpha-D-Glucose 6-phosphate (R01786, EC 2.7.1.2). Catalysed by glucokinase: AOA12_18735; glucokinase: AOA12_04440.
Galactan => D-Galactose. Galactan + H2O <=> D-Galactose + Galactan (R01105, EC 3.2.1.23). Catalysed by beta-galactosidase: AOA12_16115, AOA12_16125.
alpha-D-Galactosyl-(1->3)-1D-myo-inositol <=> D-Galactose + myo-Inositol. alpha-D-Galactosyl-(1->3)-1D-myo-inositol + H2O <=> myo-Inositol + D-Galactose (R01194, EC 3.2.1.22). Catalysed by alpha-galactosidase: AOA12_14680.
Raffinose => Sucrose. Raffinose + H2O <=> D-Galactose + Sucrose (R01103, EC 3.2.1.22). Catalysed by alpha-galactosidase: AOA12_14680.
Sucrose => D-Glucose + D-Fructose. Sucrose + H2O <=> D-Fructose + D-Glucose (R00801, EC 3.2.1.20, 3.2.1.26). Catalysed by alpha-glucosidase: AOA12_20600, AOA12_20910; beta-fructofuranosidase: AOA12_07040.
Raffinose => Melibiose. Raffinose + H2O <=> Melibiose + D-Fructose (R02410, EC 3.2.1.26). Catalysed by beta-fructofuranosidase: AOA12_07040.
Melibiose => D-Galactose + D-Glucose. Melibiose + H2O <=> D-Galactose + D-Glucose (R01101, EC 3.2.1.22). Catalysed by alpha-galactosidase: AOA12_14680.
Stachyose => D-Galactose + Raffinose. Stachyose + H2O <=> Raffinose + D-Galactose (R03634, EC 3.2.1.22). Catalysed by alpha-galactosidase: AOA12_14680.
Stachyose => D-Gal alpha 1->6D-Gal alpha 1->6D-Glucose. Stachyose + H2O <=> D-Gal alpha 1->6D-Gal alpha 1->6D-Glucose + D-Fructose (R03635, EC 3.2.1.26). Catalysed by beta-fructofuranosidase: AOA12_07040.
D-Gal alpha 1->6D-Gal alpha 1->6D-Glucose => Melibiose + D-Galactose. D-Gal alpha 1->6D-Gal alpha 1->6D-Glucose + H2O <=> D-Galactose + Melibiose (R05549, EC 3.2.1.22). Catalysed by alpha-galactosidase: AOA12_14680.
D-Glucose 1-phosphate <=> UDP-glucose. UTP + D-Glucose 1-phosphate <=> Diphosphate + UDP-glucose (R00289, EC 2.7.7.9). Catalysed by UTP--glucose-1-phosphate uridylyltransferase: AOA12_03890, AOA12_07140.
D-Glucose 1-phosphate <=> alpha-D-Glucose 6-phosphate (R00959, EC 5.4.2.2). Catalysed by phosphoglucomutase: AOA12_02975.
3-beta-D-Galactosyl-sn-glycerol <=> Glycerol + D-Galactose. 3-beta-D-Galactosyl-sn-glycerol + H2O <=> D-Galactose + Glycerol (R01104, EC 3.2.1.22). Catalysed by alpha-galactosidase: AOA12_14680.
Epimelibiose <=> D-Mannose + D-Galactose. Epimelibiose + H2O <=> D-Mannose + D-Galactose (R01329, EC 3.2.1.22). Catalysed by alpha-galactosidase: AOA12_14680.
Melibiitol <=> D-Sorbitol + D-Galactose. Melibiitol + H2O <=> D-Sorbitol + D-Galactose (R02926, EC 3.2.1.22). Catalysed by alpha-galactosidase: AOA12_14680.

Name of this pathway: Galactose metabolism - Microbacterium sp. No. 7
KEGG pathway mio00052
Class: Metabolism > Carbohydrate metabolism

Modules complete in this genome:
Galactose degradation, Leloir pathway, galactose => alpha-D-glucose-1P (M00632)
UDP-Gal biosynthesis, Gal => UDP-Gal (M00554)
UDP-Galf biosynthesis, UDP-Glc => UDP-Galf (M01004)
